Pathway: Peptidoglycan biosynthesis - Baekduia alba
KEGG pathway bala00550
Organism: Baekduia alba (Prokaryotes > Bacteria > Actinomycetota > Baekduia)
Genes are placed on KEGG's reference pathway by orthology. The organism may not use every step.
Class: Metabolism > Glycan biosynthesis and metabolism

Reactions
- UDP-N-acetyl-alpha-D-glucosamine => UDP-N-acetyl-3-(1-carboxyvinyl)-D-glucosamine. Phosphoenolpyruvate + UDP-N-acetyl-alpha-D-glucosamine <=> UDP-N-acetyl-3-(1-carboxyvinyl)-D-glucosamine + Orthophosphate (R00660, EC 2.5.1.7). Catalysed by UDP-N-acetylglucosamine 1-carboxyvinyltransferase: murAA (DSM104299_02645).
- UDP-N-acetyl-3-(1-carboxyvinyl)-D-glucosamine => UDP-N-acetylmuramate. UDP-N-acetylmuramate + NAD+ <=> UDP-N-acetyl-3-(1-carboxyvinyl)-D-glucosamine + NADH + H+ (R03191, EC 1.3.1.98). Catalysed by UDP-N-acetylmuramate dehydrogenase: murB (DSM104299_00592).
- UDP-N-acetylmuramate => UDP-N-acetylmuramoyl-L-alanine. ATP + UDP-N-acetylmuramate + L-Alanine <=> ADP + Orthophosphate + UDP-N-acetylmuramoyl-L-alanine (R03193, EC 6.3.2.8). Catalysed by UDP-N-acetylmuramate--alanine ligase: murC (DSM104299_02366).
- UDP-N-acetylmuramoyl-L-alanine => UDP-N-acetylmuramoyl-L-alanyl-D-glutamate. ATP + UDP-N-acetylmuramoyl-L-alanine + D-Glutamate <=> ADP + Orthophosphate + UDP-N-acetylmuramoyl-L-alanyl-D-glutamate (R02783, EC 6.3.2.9). Catalysed by UDP-N-acetylmuramoylalanine--D-glutamate ligase: murD (DSM104299_02363).
- UDP-N-acetylmuramoyl-L-alanyl-gamma-D-glutamyl-L-lysine + D-Alanyl-D-alanine => UDPMurNAc(oyl-L-Ala-D-gamma-Glu-L-Lys-D-Ala-D-Ala). ATP + UDP-N-acetylmuramoyl-L-alanyl-gamma-D-glutamyl-L-lysine + D-Alanyl-D-alanine <=> ADP + Orthophosphate + UDPMurNAc(oyl-L-Ala-D-gamma-Glu-L-Lys-D-Ala-D-Ala) (R04573, EC 6.3.2.10). Catalysed by UDP-N-acetylmuramoyl-tripeptide--D-alanyl-D-alanine ligase: murF (DSM104299_02360).
- UDPMurNAc(oyl-L-Ala-D-gamma-Glu-L-Lys-D-Ala-D-Ala) + di-trans,poly-cis-Undecaprenyl phosphate => MurAc(oyl-L-Ala-D-gamma-Glu-L-Lys-D-Ala-D-Ala)-diphospho-undecaprenol. UDPMurNAc(oyl-L-Ala-D-gamma-Glu-L-Lys-D-Ala-D-Ala) + di-trans,poly-cis-Undecaprenyl phosphate <=> UMP + MurAc(oyl-L-Ala-D-gamma-Glu-L-Lys-D-Ala-D-Ala)-diphospho-undecaprenol (R05629, EC 2.7.8.13). Catalysed by phospho-N-acetylmuramoyl-pentapeptide-transferase: mraY (DSM104299_02361).
- MurAc(oyl-L-Ala-D-gamma-Glu-L-Lys-D-Ala-D-Ala)-diphospho-undecaprenol => Undecaprenyl-diphospho-N-acetylmuramoyl-(N-acetylglucosamine)-L-alanyl-gamma-D-glutamyl-L-lysyl-D-alanyl-D-alanine. MurAc(oyl-L-Ala-D-gamma-Glu-L-Lys-D-Ala-D-Ala)-diphospho-undecaprenol + UDP-N-acetyl-alpha-D-glucosamine <=> Undecaprenyl-diphospho-N-acetylmuramoyl-(N-acetylglucosamine)-L-alanyl-gamma-D-glutamyl-L-lysyl-D-alanyl-D-alanine + UDP (R05662, EC 2.4.1.227). Catalysed by UDP-N-acetylglucosamine--N-acetylmuramyl-(pentapeptide) pyrophosphoryl-undecaprenol N-acetylglucosamine transferase: murG (DSM104299_02365).
- Undecaprenyl-diphospho-N-acetylmuramoyl-(N-acetylglucosamine)-L-alanyl-gamma-D-glutamyl-L-lysyl-D-alanyl-D-alanine => Undecaprenyl-diphospho-N-acetylmuramoyl-(N-acetylglucosamine)-L-alanyl-D-isoglutaminyl-L-lysyl-D-alanyl-D-alanine. ATP + Undecaprenyl-diphospho-N-acetylmuramoyl-(N-acetylglucosamine)-L-alanyl-gamma-D-glutamyl-L-lysyl-D-alanyl-D-alanine + Ammonia <=> ADP + Orthophosphate + Undecaprenyl-diphospho-N-acetylmuramoyl-(N-acetylglucosamine)-L-alanyl-D-isoglutaminyl-L-lysyl-D-alanyl-D-alanine (R05030, EC 6.3.5.13). Catalysed by lipid II isoglutaminyl synthase (glutamine-hydrolysing): gatD (DSM104299_02908); lipid II isoglutaminyl synthase (glutamine-hydrolysing): murT (DSM104299_02906).
- UDP-N-acetylmuramoyl-L-alanyl-D-glutamate => UDP-N-acetylmuramoyl-L-alanyl-gamma-D-glutamyl-meso-2,6-diaminopimelate. ATP + UDP-N-acetylmuramoyl-L-alanyl-D-glutamate + meso-2,6-Diaminoheptanedioate <=> ADP + Orthophosphate + UDP-N-acetylmuramoyl-L-alanyl-gamma-D-glutamyl-meso-2,6-diaminopimelate (R02788, EC 6.3.2.13). Catalysed by UDP-N-acetylmuramoyl-L-alanyl-D-glutamate--2,6-diaminopimelate ligase: murE (DSM104299_02359).
- UDP-N-acetylmuramoyl-L-alanyl-gamma-D-glutamyl-meso-2,6-diaminopimelate + D-Alanyl-D-alanine => UDP-N-acetylmuramoyl-L-alanyl-D-glutamyl-6-carboxy-L-lysyl-D-alanyl-D-alanine. ATP + UDP-N-acetylmuramoyl-L-alanyl-gamma-D-glutamyl-meso-2,6-diaminopimelate + D-Alanyl-D-alanine <=> ADP + Orthophosphate + UDP-N-acetylmuramoyl-L-alanyl-D-glutamyl-6-carboxy-L-lysyl-D-alanyl-D-alanine (R04617, EC 6.3.2.10). Catalysed by UDP-N-acetylmuramoyl-tripeptide--D-alanyl-D-alanine ligase: murF.
- UDP-N-acetylmuramoyl-L-alanyl-D-glutamyl-6-carboxy-L-lysyl-D-alanyl-D-alanine + di-trans,poly-cis-Undecaprenyl phosphate => Undecaprenyl-diphospho-N-acetylmuramoyl-L-alanyl-D-glutamyl-meso-2,6-diaminopimeloyl-D-alanyl-D-alanine. UDP-N-acetylmuramoyl-L-alanyl-D-glutamyl-6-carboxy-L-lysyl-D-alanyl-D-alanine + di-trans,poly-cis-Undecaprenyl phosphate <=> UMP + Undecaprenyl-diphospho-N-acetylmuramoyl-L-alanyl-D-glutamyl-meso-2,6-diaminopimeloyl-D-alanyl-D-alanine (R05630, EC 2.7.8.13). Catalysed by phospho-N-acetylmuramoyl-pentapeptide-transferase: mraY.
- Undecaprenyl-diphospho-N-acetylmuramoyl-L-alanyl-D-glutamyl-meso-2,6-diaminopimeloyl-D-alanyl-D-alanine => Undecaprenyl-diphospho-N-acetylmuramoyl-(N-acetylglucosamine)-L-alanyl-D-glutamyl-meso-2,6-diaminopimeloyl-D-alanyl-D-alanine. Undecaprenyl-diphospho-N-acetylmuramoyl-L-alanyl-D-glutamyl-meso-2,6-diaminopimeloyl-D-alanyl-D-alanine + UDP-N-acetyl-alpha-D-glucosamine <=> Undecaprenyl-diphospho-N-acetylmuramoyl-(N-acetylglucosamine)-L-alanyl-D-glutamyl-meso-2,6-diaminopimeloyl-D-alanyl-D-alanine + UDP (R05032, EC 2.4.1.227). Catalysed by UDP-N-acetylglucosamine--N-acetylmuramyl-(pentapeptide) pyrophosphoryl-undecaprenol N-acetylglucosamine transferase: murG.
- UDP-N-acetyl-3-(1-carboxyvinyl)-D-glucosamine => UDP-N-acetylmuramate. UDP-N-acetylmuramate + NADP+ <=> UDP-N-acetyl-3-(1-carboxyvinyl)-D-glucosamine + NADPH + H+ (R03192, EC 1.3.1.98). Catalysed by UDP-N-acetylmuramate dehydrogenase: murB.
- D-Alanine <=> D-Alanyl-D-alanine. ATP + 2 D-Alanine <=> ADP + Orthophosphate + D-Alanyl-D-alanine (R01150, EC 6.3.2.4). Catalysed by D-alanine-D-alanine ligase: ddl (DSM104299_00018), ddlB (DSM104299_05853).
- trans,trans-Farnesyl diphosphate => di-trans,poly-cis-Undecaprenyl diphosphate. trans,trans-Farnesyl diphosphate + 8 Isopentenyl diphosphate <=> di-trans,poly-cis-Undecaprenyl diphosphate + 8 Diphosphate (R06447, EC 2.5.1.31). Catalysed by undecaprenyl diphosphate synthase: uppS (DSM104299_02670).
- di-trans,poly-cis-Undecaprenyl diphosphate => di-trans,poly-cis-Undecaprenyl phosphate. di-trans,poly-cis-Undecaprenyl diphosphate + H2O <=> di-trans,poly-cis-Undecaprenyl phosphate + Orthophosphate (R05627, EC 3.6.1.27). Catalysed by undecaprenyl-diphosphatase: uppP_1 (DSM104299_00080), uppP_2 (DSM104299_05290).

Other genes on the map
- rodA (DSM104299_00015): putative FtsW-like protein [K03588; EC 2.4.99.28]
- ftsW (DSM104299_02364): putative peptidoglycan glycosyltransferase FtsW [K03588; EC 2.4.99.28]
- mrdB (DSM104299_03741): Peptidoglycan glycosyltransferase MrdB [K05837; EC 2.4.99.28]
- mrdA_3 (DSM104299_03742): Peptidoglycan D,D-transpeptidase MrdA [K05515; EC 3.4.16.4]
- spoVD (DSM104299_02358): Stage V sporulation protein D [K03587; EC 3.4.16.4]
- pbpA (DSM104299_00016): Penicillin-binding protein A [K05364]
- mrdA_2 (DSM104299_03176): Peptidoglycan D,D-transpeptidase MrdA [K05364]
- DSM104299_00288: peptidase [K07258; EC 3.4.16.4]
- dacF (DSM104299_04332): D-alanyl-D-alanine carboxypeptidase DacF [K07258; EC 3.4.16.4]
- DSM104299_01579: hypothetical protein [K07259; EC 3.4.16.4, 3.4.21.-]
- dac (DSM104299_04833): D-alanyl-D-alanine carboxypeptidase [K07259; EC 3.4.16.4, 3.4.21.-]
- DSM104299_02091: tail length tape measure protein [K07260; EC 3.4.17.14]
